Pyridoxal 5'-phosphate salvage in Kribbella albertanoniae

Class: Cofactor metabolism. Proteins placed by automatic annotation (unreviewed entries).

Sub-pathway: pyridoxal 5'-phosphate from pyridoxine 5'-phosphate
Step 1 of 1: pyridoxal 5'-phosphate synthase (EC 1.4.3.5). Genes: pdxH (E1261_26555, A0A4R4PQ88)
  pyridoxine 5'-phosphate + O2 = pyridoxal 5'-phosphate + H2O2 [RHEA:15149]
  pyridoxamine 5'-phosphate + O2 + H2O = pyridoxal 5'-phosphate + H2O2 + NH4(+) [RHEA:15817]
